S-adenosyl-L-methionine biosynthesis in Coraliomargarita sinensis

Class: Amino-acid biosynthesis. Proteins placed by automatic annotation (unreviewed entries).

Sub-pathway: S-adenosyl-L-methionine from L-methionine
Step 1 of 1: methionine adenosyltransferase (EC 2.5.1.6). Genes: metK (DDZ13_12020, A0A317ZDK8)
  L-methionine + ATP + H2O = S-adenosyl-L-methionine + phosphate + diphosphate [RHEA:21080]
